A KEGG organism pathway
Organism: Ralstonia mannitolilytica (Prokaryotes > Bacteria > Betaproteobacteria > Ralstonia)
The steps and any description are KEGG's general ones. This genome's genes are matched to them by orthology.
Only part of this genome's gene assignments is listed here.

Reaction sequence 1:
1) Pyruvate => (S)-2-Acetolactate. (S)-2-Acetolactate + CO2 <=> 2 Pyruvate (R00226, EC 2.2.1.6). Catalysed by acetolactate synthase I/II/III large subunit: TK49_10915, TK49_13905, TK49_17100; acetolactate synthase I/III small subunit: TK49_13900.
2) (S)-2-Acetolactate <=> 3-Hydroxy-3-methyl-2-oxobutanoic acid (R05071, EC 1.1.1.86). Catalysed by ketol-acid reductoisomerase: TK49_13895.
3) 3-Hydroxy-3-methyl-2-oxobutanoic acid <=> (R)-2,3-Dihydroxy-3-methylbutanoate. (R)-2,3-Dihydroxy-3-methylbutanoate + NADP+ <=> 3-Hydroxy-3-methyl-2-oxobutanoic acid + NADPH + H+ (R04440, EC 1.1.1.86). Catalysed by ketol-acid reductoisomerase: TK49_13895.
Alternative to steps 2-3: (S)-2-Acetolactate => (R)-2,3-Dihydroxy-3-methylbutanoate. (R)-2,3-Dihydroxy-3-methylbutanoate + NADP+ <=> (S)-2-Acetolactate + NADPH + H+ (R04439, EC 1.1.1.86). Catalysed by ketol-acid reductoisomerase: TK49_13895.
4) (R)-2,3-Dihydroxy-3-methylbutanoate => 3-Methyl-2-oxobutanoic acid. (R)-2,3-Dihydroxy-3-methylbutanoate <=> 3-Methyl-2-oxobutanoic acid + H2O (R04441, EC 4.2.1.9). Catalysed by dihydroxy-acid dehydratase: TK49_15335, TK49_15440.
5) 3-Methyl-2-oxobutanoic acid => L-Valine. L-Valine + 2-Oxoglutarate <=> 3-Methyl-2-oxobutanoic acid + L-Glutamate (R01214, EC 2.6.1.42). Catalysed by branched-chain amino acid aminotransferase: TK49_20980.
6) New starting compound: 2-Oxobutanoate => (S)-2-Aceto-2-hydroxybutanoate. Pyruvate + 2-Oxobutanoate <=> (S)-2-Aceto-2-hydroxybutanoate + CO2 (R08648, EC 2.2.1.6). Catalysed by acetolactate synthase I/II/III large subunit: TK49_10915, TK49_13905, TK49_17100; acetolactate synthase I/III small subunit: TK49_13900.
7) (S)-2-Aceto-2-hydroxybutanoate <=> (R)-3-Hydroxy-3-methyl-2-oxopentanoate (R05069, EC 1.1.1.86). Catalysed by ketol-acid reductoisomerase: TK49_13895.
8) (R)-3-Hydroxy-3-methyl-2-oxopentanoate <=> (R)-2,3-Dihydroxy-3-methylpentanoate. (R)-2,3-Dihydroxy-3-methylpentanoate + NADP+ <=> (R)-3-Hydroxy-3-methyl-2-oxopentanoate + NADPH + H+ (R05068, EC 1.1.1.86). Catalysed by ketol-acid reductoisomerase: TK49_13895.
9) (R)-2,3-Dihydroxy-3-methylpentanoate => (S)-3-Methyl-2-oxopentanoic acid. (R)-2,3-Dihydroxy-3-methylpentanoate <=> (S)-3-Methyl-2-oxopentanoic acid + H2O (R05070, EC 4.2.1.9). Catalysed by dihydroxy-acid dehydratase: TK49_15335, TK49_15440.
10) (S)-3-Methyl-2-oxopentanoic acid => L-Isoleucine. L-Isoleucine + 2-Oxoglutarate <=> (S)-3-Methyl-2-oxopentanoic acid + L-Glutamate (R02199, EC 2.6.1.42). Catalysed by branched-chain amino acid aminotransferase: TK49_20980.

Reaction sequence 2:
1) 3-Methyl-2-oxobutanoic acid + Acetyl-CoA => alpha-Isopropylmalate. alpha-Isopropylmalate + CoA <=> Acetyl-CoA + 3-Methyl-2-oxobutanoic acid + H2O (R01213, EC 2.3.3.13). Catalysed by 2-isopropylmalate synthase: TK49_13880, TK49_18245.
2) alpha-Isopropylmalate <=> (2R,3S)-3-Isopropylmalate. alpha-Isopropylmalate <=> 2-Isopropylmaleate + H2O (R03968, EC 4.2.1.33). Catalysed by 3-isopropylmalate/(R)-2-methylmalate dehydratase large subunit: TK49_13590, TK49_19030; 3-isopropylmalate/(R)-2-methylmalate dehydratase small subunit: TK49_13585, TK49_19025. Then: (2R,3S)-3-Isopropylmalate <=> 2-Isopropylmaleate + H2O (R04001, EC 4.2.1.33). Catalysed by 3-isopropylmalate/(R)-2-methylmalate dehydratase large subunit: TK49_13590, TK49_19030; 3-isopropylmalate/(R)-2-methylmalate dehydratase small subunit: TK49_13585, TK49_19025.
3) (2R,3S)-3-Isopropylmalate => 4-Methyl-2-oxopentanoate. (2R,3S)-3-Isopropylmalate + NAD+ <=> (2S)-2-Isopropyl-3-oxosuccinate + NADH + H+ (R04426, EC 1.1.1.85). Catalysed by 3-isopropylmalate dehydrogenase: TK49_13580. Then: 4-Methyl-2-oxopentanoate + CO2 <=> (2S)-2-Isopropyl-3-oxosuccinate (R01652). Non-enzymatic.

Reaction sequence 3 (genes listed for only part of it):
1) Pyruvate => (R)-2-Methylmalate. Reaction R07399.
2) (R)-2-Methylmalate => 2-Methylmaleate. (R)-2-Methylmalate <=> 2-Methylmaleate + H2O (R03896, EC 4.2.1.35). Catalysed by 3-isopropylmalate/(R)-2-methylmalate dehydratase large subunit: TK49_13590, TK49_19030; 3-isopropylmalate/(R)-2-methylmalate dehydratase small subunit: TK49_13585, TK49_19025.
3) 2-Methylmaleate => D-erythro-3-Methylmalate. 2-Methylmaleate + H2O <=> D-erythro-3-Methylmalate (R03898, EC 4.2.1.35). Catalysed by 3-isopropylmalate/(R)-2-methylmalate dehydratase large subunit: TK49_13590, TK49_19030; 3-isopropylmalate/(R)-2-methylmalate dehydratase small subunit: TK49_13585, TK49_19025.
4) D-erythro-3-Methylmalate => 2-Oxobutanoate. 2-Oxobutanoate + CO2 + NADH + H+ <=> D-erythro-3-Methylmalate + NAD+ (R00994, EC 1.1.1.85). Catalysed by 3-isopropylmalate dehydrogenase: TK49_13580.

Further reactions:
L-Threonine => 2-Oxobutanoate. L-Threonine <=> 2-Oxobutanoate + Ammonia (R00996, EC 4.3.1.19). Catalysed by threonine dehydratase: TK49_05320, TK49_09010.
3-Methyl-2-oxobutanoic acid <=> L-Valine. L-Valine + Pyruvate <=> 3-Methyl-2-oxobutanoic acid + L-Alanine (R01215, EC 2.6.1.66). Catalysed by alanine-synthesizing transaminase: TK49_10780.
L-Leucine <=> 4-Methyl-2-oxopentanoate. L-Leucine + 2-Oxoglutarate <=> 4-Methyl-2-oxopentanoate + L-Glutamate (R01090, EC 2.6.1.42). Catalysed by branched-chain amino acid aminotransferase: TK49_20980.

The pathway described above: Valine, leucine and isoleucine biosynthesis - Ralstonia mannitolilytica
KEGG pathway rmn00290
Class: Metabolism > Amino acid metabolism

Modules complete in this genome:
Valine/isoleucine biosynthesis, pyruvate => valine / 2-oxobutanoate => isoleucine (M00019)
Isoleucine biosynthesis, threonine => 2-oxobutanoate => isoleucine (M00570)
Leucine biosynthesis, 2-oxoisovalerate => 2-oxoisocaproate (M00432)
